Organism: Zea mays HP301
Source: MaizeGDB_E2P2_HP301 E2P2 pathway table (computationally predicted pathway/genome database)

Reaction steps:
1. 3-phospho-D-glycerate + NAD+ <=> H+ + 3-phosphooxypyruvate + NADH (EC 1.1.1.95)
   enzyme: phosphoglycerate dehydrogenase, encoded by Zm00027ab041180, Zm00027ab068600, Zm00027ab097740, Zm00027ab394580, Zm00027ab438920
2. L-glutamate + 3-phosphooxypyruvate <=> O-phospho-L-serine + 2-oxoglutarate (EC 2.6.1.52)
   enzyme: phosphoserine transaminase, encoded by Zm00027ab004760
3. O-phospho-L-serine + H2O => L-serine + phosphate (EC 3.1.3.3; location: periplasm (sensu Gram-negative Bacteria), cytosol)
   enzyme: phosphoserine phosphatase, encoded by Zm00027ab008690, Zm00027ab037720, Zm00027ab038630, Zm00027ab168200, Zm00027ab199640, Zm00027ab290190, Zm00027ab359600, Zm00027ab384060, Zm00027ab421940, Zm00027ab424470

Genes (16): Zm00027ab041180, Zm00027ab068600, Zm00027ab097740, Zm00027ab394580, Zm00027ab438920, Zm00027ab004760, Zm00027ab008690, Zm00027ab037720, Zm00027ab038630, Zm00027ab168200, Zm00027ab199640, Zm00027ab290190, Zm00027ab359600, Zm00027ab384060, Zm00027ab421940, Zm00027ab424470

This is the pathway L-serine biosynthesis I

Identifier: SERSYN-PWY
Pathway class: L-serine Biosynthesis
Linked pathways: 3-phospho-D-glycerate -> glycolysis I (from glucose 6-phosphate); L-serine -> L-tryptophan biosynthesis -> glycine biosynthesis I -> L-cysteine biosynthesis I; 3-phospho-D-glycerate -> Glycolysis
Evidence in the reference record: experimental

Summary (from the reference record of this pathway):
Serine biosynthesis in plants proceeds by two pathways, the so called phosphorylated pathway and the glycolate pathway. In the phosphorylated pathway (depicted here), serine is derived from 3-phosphoglycerate, an intermediate of glycolysis. This pathway also operates in bacteria, yeast, and animals. In the glycolate pathway, which is part of photorespiration (photorespiration), serine is derived from glycolate via glycine. The glycolate pathway dominates in the photosynthetic tissues. Most of the serine produced in this pathway continues with the photorespiration pathway and is returned to Calvin cycle via hydroxypyruvate and glycerate. The phosphorylated pathway is thought to contribute to serine biosynthesis in the dark and in non-photosynthetic tissues. Genes of the phosphorylated pathway are upregulated by high salinity, flood and cold. It indicates that the phosphorylated pathway is also important in supplying serine under environmental stresses.
